Organism: Pistacia vera

Inferred computationally, by protein orthology, from the curated rice pathway; names of forms and residue numbers follow that pathway's proteins.

Steps in order:

Step 1. Mannokinase
Equation: Man + ATP -> Man6P + ADP
Location: cytosol
Catalysed by: LOC116104887, mannokinase activity (EC 2.7.1.7)
Where:
  Man = D-mannopyranose
  Man6P = D-mannopyranose 6-phosphate(2-)
Leads to: step 3, step 2
Leads on, in another pathway, to: mannose-6-phosphate->fructose-6-phosphate

Step 2. Conversion of F6P to M6P
Equation: Fru(6)P -> Man6P
Location: cytosol
Catalysed by: Homologues of mannose-6-phosphate isomerase, mannose-6-phosphate isomerase activity (EC 5.3.1.8)
Where:
  Fru(6)P = beta-D-fructofuranose 6-phosphate(2-)
  Homologues of mannose-6-phosphate isomerase = any of LOC116105985, LOC116139111
Follows, from another pathway: Conversion of G6P to F6P
Leads to: step 3

Step 3. Conversion of M6P to M1P
Equation: Man6P -> alpha-D-mannose 1-phosphate
Location: cytosol
Catalysed by: LOC116118195, phosphomannomutase activity (EC 5.4.2.8)
Leads on, in another pathway, to: Conversion of M1P to GDP-mannose

Participating genes (4): LOC116104887, LOC116105985, LOC116118195, LOC116139111

Pathway: GDP-mannose metabolism
Plant Reactome R-PVE-1119628

Parent pathway: Carbohydrate metabolism